Organism: Leptosomus discolor. Proteins placed by automatic annotation (unreviewed entries).

Sub-pathway: UDP-alpha-D-xylose from UDP-alpha-D-glucuronate
Step 1 of 1: UDP-glucuronate decarboxylase (EC 4.1.1.35). Genes: N330_00676 (A0A091Q3A1)
  UDP-alpha-D-glucuronate + H(+) = UDP-alpha-D-xylose + CO2 [RHEA:23916]

Pathway: UDP-alpha-D-xylose biosynthesis (nucleotide-sugar biosynthesis) in Leptosomus discolor.
